Organism: Limimaricola pyoseonensis. Proteins placed by automatic annotation (unreviewed entries).

Sub-pathway: xanthine from guanine
Step 1 of 1: guanine deaminase (EC 3.5.4.3). Genes: SAMN04488567_1940 (A0A1G7DJA1)
  guanine + H2O + H(+) = xanthine + NH4(+) [RHEA:14665]

Pathway: guanine degradation (purine metabolism) in Limimaricola pyoseonensis.
